TCA cycle in Psychrobacillus glaciei PB01

Genome GCF_008973485.1 (Bacilli); 13 of 16 orthologous groups present.

- GltA, Citrate synthase (COG0372; EC 2.3.3.16): PB01_RS12920 (WP_151700589.1, 372 aa), PB01_RS19385 (WP_151701695.1, 361 aa)
  oxaloacetate + acetyl-CoA + H2O = citrate + CoA + H(+)
- AcnA, Aconitase A (COG1048; EC 4.2.1.3): PB01_RS09705 (WP_151700025.1, 902 aa)
  citrate = D-threo-isocitrate
- Icd, Isocitrate dehydrogenase (COG0538; EC 1.1.1.42): PB01_RS12915 (WP_151700588.1, 421 aa)
  D-threo-isocitrate + NADP(+) = 2-oxoglutarate + CO2 + NADPH
- LeuB, Isocitrate dehydrogenase (COG0473; EC 1.1.1.42): PB01_RS04830 (WP_151699146.1, 366 aa)
  D-threo-isocitrate + NADP(+) = 2-oxoglutarate + CO2 + NADPH
- SucA, 2-oxoglutarate dehydrogenase complex, dehydrogenase (E1) component (COG0567; EC 1.2.4.2): PB01_RS08785 (WP_151699859.1, 934 aa)
  N(6)-[(R)-lipoyl]-L-lysyl-[protein] + 2-oxoglutarate + H(+) = N(6)-[(R)-S(8)-succinyldihydrolipoyl]-L-lysyl-[protein] + CO2
- SucD, Succinyl-CoA synthetase, alpha subunit (COG0074; EC 6.2.1.5): PB01_RS06555 (WP_151699459.1, 300 aa), PB01_RS16645 (WP_151701224.1, 515 aa)
  succinate + ATP + CoA = succinyl-CoA + ADP + phosphate
- SucC, Succinyl-CoA synthetase, beta subunit (COG0045; EC 6.2.1.5): PB01_RS06550 (WP_151699458.1, 386 aa)
  succinate + ATP + CoA = succinyl-CoA + ADP + phosphate
- SdhA, Succinate dehydrogenase, flavoprotein subunit (COG1053; EC 1.3.5.1): PB01_RS12570 (WP_151700522.1, 586 aa)
  a quinone + succinate = fumarate + a quinol
- SdhB/FrdB, Succinate dehydrogenase, Fe-S protein subunit (COG0479; EC 1.3.5.1): PB01_RS12565 (WP_151700521.1, 258 aa)
  a quinone + succinate = fumarate + a quinol
- TtdA, Fumarate hydratase class I, N-terminal domain (COG1951; EC 4.2.1.2): PB01_RS15870 (WP_151701084.1, 509 aa)
  (S)-malate = fumarate + H2O
- FumA, Fumarate hydratase class I, C-terminal domain (COG1838; EC 4.2.1.2): PB01_RS15870 (WP_151701084.1, 509 aa)
  (S)-malate = fumarate + H2O
- FumC, Fumarase hydratase, class II (COG0114; EC 4.2.1.2): PB01_RS18090 (WP_151702111.1, 458 aa)
  (S)-malate = fumarate + H2O
- Mdh, Malate dehydrogenase (COG0039; EC 1.1.1.37): PB01_RS12910 (WP_151700587.1, 312 aa)
  (S)-malate + NAD(+) = oxaloacetate + NADH + H(+)
Not found in this genome: AcnB (COG1049), IcdM (COG2838), AllD (COG2055)
